Organism: Populus trichocarpa
Source: MapMan bin assignment (PLAZA 5.0)

Genes assigned to this bin (1):
- LOC7486841 (uncharacterized LOC7486841)

MapMan bin: RNA processing > ribonuclease activities > RNA-dependent RNase P complex > component RPP38/POP3
Identifier: 16.6.3.3
Parent bin: RNA processing > ribonuclease activities > RNA-dependent RNase P complex
